Thiamine diphosphate biosynthesis in Brevundimonas viscosa

Class: Cofactor biosynthesis. Proteins placed by automatic annotation (unreviewed entries).

Sub-pathway: thiamine phosphate from 4-amino-2-methyl-5-diphosphomethylpyrimidine and 4-methyl-5-(2-phosphoethyl)-thiazole
Step 1 of 1: thiamine phosphate synthase (EC 2.5.1.3). Genes: thiE (SAMN05192570_1641, A0A1I6QBH9)
  2-(2-carboxy-4-methylthiazol-5-yl)ethyl phosphate + 4-amino-2-methyl-5-(diphosphooxymethyl)pyrimidine + 2 H(+) = thiamine phosphate + CO2 + diphosphate [RHEA:47848]
  2-[(2R,5Z)-2-carboxy-4-methylthiazol-5(2H)-ylidene]ethyl phosphate + 4-amino-2-methyl-5-(diphosphooxymethyl)pyrimidine + 2 H(+) = thiamine phosphate + CO2 + diphosphate [RHEA:47844]
  4-methyl-5-(2-phosphooxyethyl)-thiazole + 4-amino-2-methyl-5-(diphosphooxymethyl)pyrimidine + H(+) = thiamine phosphate + diphosphate [RHEA:22328]

Sub-pathway: thiamine diphosphate from thiamine phosphate
Step 1 of 1: thiamine-phosphate kinase (EC 2.7.4.16). Genes: thiL (SAMN05192570_1568, A0A1I6Q505)
  thiamine phosphate + ATP = thiamine diphosphate + ADP [RHEA:15913]

Not placed at a step:
Member: phosphomethylpyrimidine synthase (EC 4.1.99.17). Genes: thiC (SAMN05192570_0380, A0A1I6NQV7)
  5-amino-1-(5-phospho-beta-D-ribosyl)imidazole + S-adenosyl-L-methionine = 4-amino-2-methyl-5-(phosphooxymethyl)pyrimidine + CO + 5'-deoxyadenosine + formate + L-methionine + 3 H(+) [RHEA:24840]
Member: thiazole synthase (EC 2.8.1.10). Genes: thiG (SAMN05192570_1366, A0A1I6PX37)
  [ThiS sulfur-carrier protein]-C-terminal-Gly-aminoethanethioate + 2-iminoacetate + 1-deoxy-D-xylulose 5-phosphate = [ThiS sulfur-carrier protein]-C-terminal Gly-Gly + 2-[(2R,5Z)-2-carboxy-4-methylthiazol-5(2H)-ylidene]ethyl phosphate + 2 H2O + H(+) [RHEA:26297]
Other members. Genes: SAMN05192570_1870 (A0A1I6QIU6)
